Protein biosynthesis > ribosome biogenesis > large ribosomal subunit (LSU) > LSU processome > pre-60S ribosomal subunit nuclear assembly > assembly factor (EBP2)
Setaria viridis, MapMan bin assignment (PLAZA 5.0)

Identifier: 17.1.2.2.1.5
Parent bin: Protein biosynthesis > ribosome biogenesis > large ribosomal subunit (LSU) > LSU processome > pre-60S ribosomal subunit nuclear assembly

Genes assigned to this bin (1):
- LOC117843358 (probable rRNA-processing protein EBP2 homolog)
